Protoheme biosynthesis in Bizionia myxarmorum

Class: Porphyrin-containing compound metabolism. Proteins placed by automatic annotation (unreviewed entries).

Sub-pathway: protoheme from protoporphyrin-IX
Step 1 of 1: protoporphyrin ferrochelatase (EC 4.98.1.1); coproporphyrin ferrochelatase (EC 4.99.1.9). Genes: hemH (ES674_03380, A0A5D0RD74)
  heme b + 2 H(+) = protoporphyrin IX + Fe(2+) [RHEA:22584]
  Fe-coproporphyrin III + 2 H(+) = coproporphyrin III + Fe(2+) [RHEA:49572]
